FMN biosynthesis in Pneumocystis wakefieldiae

Class: Cofactor biosynthesis. Proteins placed by automatic annotation (unreviewed entries).

Other members. Genes: MERGE_000366 (A0A899FQZ6)
